# Cytokine-cytokine receptor interaction - Dermochelys coriacea (leatherback sea turtle)
KEGG pathway dcc04060
Organism: Dermochelys coriacea (leatherback sea turtle) (Eukaryotes > Animals > Reptiles > Testudines)
Derived from the reference map by orthology, which does not show that the pathway is active here.
Class: Environmental Information Processing > Signaling molecules and interaction

## Interactions and regulation (reference wiring, genes placed by orthology)
* Key: -> activation, -| inhibition, => induced expression, =| repressed expression, --- binding, -+- dissociation, ..> indirect effect, -/- lost interaction, ... state change.
* IL6 -> the complex of IL6ST/119848324 [IL6ST] + IL6R
* 119854558 [IFNA] group (119854558 [IFNA], 119855399 [IFNA], 119856142 [IFNA], 119856222 [IFNA], 119856313 [IFNA]) -> the complex of IFNAR2 + IFNAR1
* TNF -> TNFRSF1A; 119845199 [TNFRSF1B]
* 119855700 [CCL19] -> ACKR4; CCR7
* 119856154 [CCL21] -> ACKR4; CCR7
* 119844683 [CCL3] -> 119850433 [CCR5]/119850434 [CCR5]/119851143 [CCR5]
* 119844616 [CCL4]/119844643 [CCL4] -> 119850433 [CCR5]/119850434 [CCR5]/119851143 [CCR5]
* 119855239 [IL8]/119855240 [IL8]/122461268 [IL8] -> 119863845 [CXCR2]
* IL7 -> the complex of IL7R + IL2RG
* IL11 -> the complex of IL11RA + IL6ST/119848324 [IL6ST]
* IL12A/IL12B/119855116 [IL12B] -> the complex of IL12RB2 + IL12RB1
* IL23A -> the complex of IL12RB1 + IL23R
* IFNG -> the complex of IFNGR2 + IFNGR1
* 119842670 [LTA] -> TNFRSF1A; 119845199 [TNFRSF1B]; TNFRSF14
* TNFSF14 -> TNFRSF14
* FASLG -> FAS
* TGFB1 is linked to the complex of TGFBR1 + TGFBR2/119863153 [TGFBR2] (relation type not given)
* TGFB2 is linked to the complex of TGFBR1 + TGFBR2/119863153 [TGFBR2] (relation type not given)
* TGFB3 is linked to the complex of TGFBR1 + TGFBR2/119863153 [TGFBR2] and the complex of ACVRL1 + TGFBR2/119863153 [TGFBR2] (relation type not given)
* BMP2/119848458 [BMP2]/119858997 [BMP2] -> the complex of BMPR1A + ACVR2A; the complex of BMPR1A + ACVR2B; the complex of BMPR1A + BMPR2; the complex of ACVR2A + BMPR1B; the complex of BMPR1B + ACVR2B; the complex of BMPR2 + BMPR1B
* BMP4 -> the complex of BMPR1A + ACVR2A; the complex of BMPR1A + ACVR2B; the complex of BMPR1A + BMPR2; the complex of ACVR2A + BMPR1B; the complex of BMPR1B + ACVR2B; the complex of BMPR2 + BMPR1B
* GDF5 -> the complex of BMPR1A + ACVR2A; the complex of BMPR1A + ACVR2B; the complex of BMPR1A + BMPR2; the complex of ACVR2A + BMPR1B; the complex of BMPR1B + ACVR2B; the complex of BMPR2 + BMPR1B
* GDF6 -> the complex of BMPR1A + ACVR2A; the complex of BMPR1A + ACVR2B; the complex of BMPR1A + BMPR2; the complex of ACVR2A + BMPR1B; the complex of BMPR1B + ACVR2B; the complex of BMPR2 + BMPR1B
* 119841470 [CCL17] -> CCR4
* 119844629 [CCL5] -> CCR4; 119850433 [CCR5]/119850434 [CCR5]/119851143 [CCR5]
* 119855164 [CXCL10] -> CXCR3
* 119854227 [CXCL11] -> CXCR3
* IL15 -> the complex of IL15RA + IL2RG + IL2RB
* IL21 -> the complex of IL21R + IL2RG
* EBI3 -> IL6ST/119848324 [IL6ST]
* 119848579 [IL1B]/119848666 [IL1B] -> the complex of IL1RAP + 119851624 [IL1R1]/119852824 [IL1R1]; IL1R2
* 119848691 [IL1RN] -> IL1R2
* 119848691 [IL1RN] -| the complex of IL1RAP + 119851624 [IL1R1]/119852824 [IL1R1]
* 119848760 [IL36RN] -> the complex of IL1RAP + 119860217 [IL1RL2]
* TNFSF15 -> TNFRSF25
* TNFSF10 -> 119848738 [TNFRSF10A_B]
* GDF2 is linked to the complex of ACVRL1 + ACVR2A and the complex of ACVRL1 + BMPR2 (relation type not given)
* BMP10 is linked to the complex of ACVRL1 + ACVR2A and the complex of ACVRL1 + BMPR2 (relation type not given)
* INHA is linked to ACVR2A and ACVR2B (relation type not given)
* BMP3 is linked to ACVR2B (relation type not given)
* GDF7 -> the complex of BMPR1A + ACVR2A; the complex of BMPR1A + ACVR2B; the complex of BMPR1A + BMPR2; the complex of ACVR2A + BMPR1B; the complex of BMPR1B + ACVR2B; the complex of BMPR2 + BMPR1B
* BMP15 -> the complex of BMPR2 + BMPR1B
* CXCL12 -> CXCR4; ACKR3
* CLCF1 -> the complex of CNTFR + LIFR + IL6ST/119848324 [IL6ST]
* CNTF -> the complex of CNTFR + LIFR + IL6ST/119848324 [IL6ST]
* CTF1 -> the complex of LIFR + IL6ST/119848324 [IL6ST]
* 119843892 [LIF] -> the complex of LIFR + IL6ST/119848324 [IL6ST]
* 119846635 [IL18] -> the complex of IL18RAP + IL18R1
* EDA -> EDAR
* EDA -> EDA2R
* NGF -> NGFR/119851422 [NGFR]
* GDF10 is linked to the complex of ACVR1B + ACVR2A (relation type not given)
* GDF11 is linked to the complex of TGFBR1 + ACVR2A, the complex of TGFBR1 + ACVR2B, the complex of ACVR1B + ACVR2A and the complex of ACVR1B + ACVR2B (relation type not given)
* 119844763 [CCL13] -> ACKR4
* TNFSF11 -> TNFRSF11B; TNFRSF11A
* INHBA is linked to the complex of ACVR1B + ACVR2A and the complex of ACVR1B + ACVR2B (relation type not given)
* INHBB is linked to the complex of ACVR1B + ACVR2A, the complex of ACVR1B + ACVR2B, the complex of ACVR1C + ACVR2A and the complex of ACVR1C + ACVR2B (relation type not given)
* GDF1 is linked to the complex of ACVR1B + ACVR2A, the complex of ACVR1B + ACVR2B, the complex of ACVR1C + ACVR2A and the complex of ACVR1C + ACVR2B (relation type not given)
* NODAL is linked to the complex of ACVR1B + ACVR2A, the complex of ACVR1B + ACVR2B, the complex of ACVR1C + ACVR2A and the complex of ACVR1C + ACVR2B (relation type not given)
* MSTN -> the complex of TGFBR1 + ACVR2B; the complex of ACVR1B + ACVR2B
* BMP5 -> the complex of ACVR2A + ACVR1; the complex of ACVR1 + ACVR2B; the complex of BMPR2 + ACVR1; the complex of BMPR1A + ACVR2A; the complex of BMPR1A + ACVR2B; the complex of BMPR1A + BMPR2; the complex of BMPR1B + ACVR2A; the complex of BMPR1B + ACVR2B; the complex of BMPR2 + BMPR1B
* BMP6 -> the complex of ACVR2A + ACVR1; the complex of ACVR1 + ACVR2B; the complex of BMPR2 + ACVR1; the complex of BMPR1A + ACVR2A; the complex of BMPR1A + ACVR2B; the complex of BMPR1A + BMPR2; the complex of BMPR1B + ACVR2A; the complex of BMPR1B + ACVR2B; the complex of BMPR2 + BMPR1B
* BMP7 -> the complex of ACVR2A + ACVR1; the complex of ACVR1 + ACVR2B; the complex of BMPR2 + ACVR1; the complex of BMPR1A + ACVR2A; the complex of BMPR1A + ACVR2B; the complex of BMPR1A + BMPR2; the complex of BMPR1B + ACVR2A; the complex of BMPR1B + ACVR2B; the complex of BMPR2 + BMPR1B
* 119845511 [BMP8] -> the complex of ACVR2A + ACVR1; the complex of ACVR1 + ACVR2B; the complex of BMPR2 + ACVR1; the complex of BMPR1A + ACVR2A; the complex of BMPR1A + ACVR2B; the complex of BMPR1A + BMPR2; the complex of BMPR1B + ACVR2A; the complex of BMPR1B + ACVR2B; the complex of BMPR2 + BMPR1B
* 119843863 [XCL] -> XCR1
* IL10 -> the complex of IL10RB + IL10RA
* IL17A/119852617 [IL17F] -> the complex of IL17RA + IL17RC
* IL17B -> IL17RB
* TNFSF9 -> TNFRSF9
* TNFSF4 -> TNFRSF4
* TNFSF18 -> TNFRSF18
* GDF9 is linked to the complex of ACVR1B + BMPR2 (relation type not given)
* CCL28 -> CCR10
* CCL20/119861556 [CCL20] -> CCR6
* 122455385 [CX3CL1] -> CX3CR1
* EPO -> EPOR
* 119849035 [GH] -> GHR
* PRL/119859133 [PRL] -> PRLR
* THPO -> MPL
* 119846528 [IL20] -> the complex of IL20RA + IL20RB; IL20RB
* IL22 -> IL10RB
* IL26 -> the complex of IL20RA + IL10RB
* IL16 -> CD4
* TNFSF13B -> TNFRSF17; TNFRSF13B; TNFRSF13C
* AMH is linked to the complex of ACVR1 + AMHR2 and the complex of BMPR1A + AMHR2 (relation type not given)
* CSF3 -> CSF3R
* LEP -> LEPR
* IL34 -> CSF1R
* CSF1 -> CSF1R

## Genes
* NGF (119846409): beta-nerve growth factor [K02582]
* NGFR (119849179): tumor necrosis factor receptor superfamily member 16 [K02583]
* 119851422: tumor necrosis factor receptor superfamily member 16-like [K02583]
* TNF (119842931): tumor necrosis factor [K03156]
* TNFRSF1A (119849982): tumor necrosis factor receptor superfamily member 1A isoform X1 [K03158]
* CD40 (119841917): tumor necrosis factor receptor superfamily member 5 [K03160]
* CCR4 (119851254): C-C chemokine receptor type 4 [K04179]
* 119850433: C-C chemokine receptor type 5-like [K04180]
* 119850434: C-C chemokine receptor type 5-like [K04180]
* 119851143: C-C chemokine receptor type 5-like [K04180]
* CCR6 (119853408): C-C chemokine receptor type 6 [K04181]
* CCR7 (119849162): C-C chemokine receptor type 7 [K04182]
* 119850669: LOW QUALITY PROTEIN: C-C chemokine receptor type 8-like [K04183]
* 119851289: C-C chemokine receptor type 8-like [K04183]
* 119851455: C-C chemokine receptor type 8-like [K04183]
* 119851579: LOW QUALITY PROTEIN: C-C chemokine receptor type 8-like [K04183]
* 119850899: C-C chemokine receptor type 9-like isoform X1 [K04184]
* 119851594: LOW QUALITY PROTEIN: C-C chemokine receptor type 9-like [K04184]
* CCR10 (119849081): C-C chemokine receptor type 10 [K04185]
* ACKR4 (119851939): atypical chemokine receptor 4 [K04186]
* CXCR3 (119847622): C-X-C chemokine receptor type 3 [K04188]
* CXCR4 (119863218): C-X-C chemokine receptor type 4 isoform X1 [K04189]
* CXCR5 (119846680): C-X-C chemokine receptor type 5 [K04190]
* CX3CR1 (119851507): CX3C chemokine receptor 1 [K04192]
* XCR1 (119850900): chemokine XC receptor 1 [K04193]
* ACKR3 (119863803): atypical chemokine receptor 3 [K04304]
* 119851624: LOW QUALITY PROTEIN: interleukin-1 receptor-like 2 [K04386]
* 119852824: interleukin-1 receptor type 1 isoform X2 [K04386]
* IL1R2 (119849773): interleukin 1 receptor type II [K04387]
* TGFBR2 (119851479): TGF-beta receptor type-2 isoform X1 [K04388; EC 2.7.11.30]
* 119863153: LOW QUALITY PROTEIN: TGF-beta receptor type-2-like [K04388; EC 2.7.11.30]
* FASLG (119860555): tumor necrosis factor ligand superfamily member 6 [K04389]
* FAS (119858224): tumor necrosis factor receptor superfamily member 6 isoform X1 [K04390]
* 119848579: interleukin 1 beta [K04519]
* 119848666: interleukin 1 beta [K04519]
* BMP4 (119857204): bone morphogenetic protein 4 [K04662]
* BMP5 (119854014): bone morphogenetic protein 5 [K04663]
* GDF5 (119842209): growth differentiation factor 5 [K04664]
* AMH (119848493): anti-mullerian hormone [K04665]
* NODAL (119848809): nodal [K04666]
* INHBA (119850385): inhibin beta A chain [K04667]
* ACVR2A (119863213): activin receptor type-2A isoform X1 [K04670; EC 2.7.11.30]
* BMPR2 (119863174): bone morphogenetic protein receptor type-2 isoform X1 [K04671; EC 2.7.11.30]
* AMHR2 (119846114): anti-Muellerian hormone type-2 receptor [K04672; EC 2.7.11.30]
* BMPR1A (119859162): bone morphogenetic protein receptor type-1A [K04673; EC 2.7.11.30]
* TGFBR1 (119850901): TGF-beta receptor type-1 isoform X1 [K04674; EC 2.7.11.30]
* ACVR1 (119863403): activin receptor type-1 isoform X2 [K04675; EC 2.7.11.30]
* IFNG (119849774): interferon gamma [K04687]
* TNFSF10 (119861691): tumor necrosis factor ligand superfamily member 10 [K04721]
* 119848738: tumor necrosis factor receptor superfamily member 10A-like isoform X4 [K04722]
* IL1RAP (119861236): interleukin-1 receptor accessory protein isoform X1 [K04723]
* 119849995: cytokine receptor common subunit beta-like isoform X1 [K04738]
* 119863845: C-X-C chemokine receptor type 2-like [K05050]
* IL6R (119848140): interleukin 6 receptor [K05055]
* IL11RA (119856357): interleukin 11 receptor alpha [K05056]
* OSMR (119856445): oncostatin M receptor [K05057]
* LIFR (119856413): leukemia inhibitory factor receptor [K05058]
* CNTFR (119855868): ciliary neurotrophic factor receptor [K05059]
* 119848324: interleukin 6 signal transducer [K05060]
* IL6ST (119855770): interleukin 6 signal transducer [K05060]
* CSF3R (119845398): granulocyte colony-stimulating factor receptor [K05061]
* LEPR (119860723): leptin receptor isoform X1 [K05062]
* IL12RB1 (119848357): interleukin 12 receptor beta-1 [K05063]
* IL12RB2 (119860793): interleukin 12 receptor beta-2 [K05064]
* IL23R (119860214): interleukin 23 receptor [K05065]
* 119849948: granulocyte-macrophage colony-stimulating factor receptor alpha [K05066]
* IL5RA (119859411): interleukin 5 receptor alpha [K05067]
* IL2RA (119856193): interleukin-2 receptor subunit alpha isoform X2 [K05068]
* IL2RB (119861146): interleukin-2 receptor subunit beta [K05069]
* IL2RG (119861160): cytokine receptor common subunit gamma isoform X1 [K05070]
* IL4R (119862472): interleukin 4 receptor [K05071]
* IL7R (119856381): interleukin 7 receptor [K05072]
* 119862999: interleukin 9 receptor [K05073]
* IL15RA (119849974): interleukin 15 receptor alpha [K05074]
* IL21R (119862998): interleukin 21 receptor [K05075]
* IL13RA1 (119860881): interleukin 13 receptor alpha-1 [K05076]
* IL13RA2 (119861573): interleukin 13 receptor alpha-2 [K05077]
* CRLF2 (119844633): thymic stromal-derived lymphopoietin receptor [K05078]
* EPOR (119845827): erythropoietin receptor [K05079]
* GHR (119856134): growth hormone receptor isoform X1 [K05080]
* PRLR (119855624): prolactin receptor isoform X1 [K05081]
* MPL (119860442): thrombopoietin receptor [K05082]
* CSF1R (119859838): macrophage colony-stimulating factor 1 receptor isoform X1 [K05090; EC 2.7.10.1]
* IFNAR1 (119851487): interferon alpha/beta receptor 1 isoform X1 [K05130]
* IFNAR2 (119858567): interferon alpha/beta receptor 2 isoform X2 [K05131]
* IFNGR1 (119853577): interferon gamma receptor 1 isoform X1 [K05132]
* IFNGR2 (119849712): interferon gamma receptor 2 isoform X3 [K05133]
* IL10RA (119846667): interleukin 10 receptor alpha [K05134]
* IL10RB (119852810): interleukin 10 receptor beta [K05135]
* IL20RA (119853179): interleukin 20 receptor alpha [K05136]
* IL20RB (119862685): interleukin 20 receptor beta [K05137]
* IFNLR1 (119845492): interferon lambda receptor 1 [K05140]
* 119845199: tumor necrosis factor receptor superfamily member 1B [K05141]
* TNFRSF4 (119844936): tumor necrosis factor receptor superfamily member 4 [K05142]
* TNFRSF8 (119845081): tumor necrosis factor receptor superfamily member 8 [K05145]
* TNFRSF9 (119844926): tumor necrosis factor receptor superfamily member 9 [K05146]
* TNFRSF11A (119851327): tumor necrosis factor receptor superfamily member 11A [K05147]
* TNFRSF11B (119851185): tumor necrosis factor receptor superfamily member 11B [K05148]
* TNFRSF12A (119857547): tumor necrosis factor receptor superfamily member 12A [K05149]
* TNFRSF13B (119862548): tumor necrosis factor receptor superfamily member 13B [K05150]
* TNFRSF13C (119842341): tumor necrosis factor receptor superfamily member 13C [K05151]
* TNFRSF14 (119844955): tumor necrosis factor receptor superfamily member 14 isoform X1 [K05152]
* TNFRSF17 (119862205): tumor necrosis factor receptor superfamily member 17 [K05153]
* TNFRSF18 (119844937): tumor necrosis factor receptor superfamily member 18 [K05154]
* TNFRSF19 (119850609): tumor necrosis factor receptor superfamily member 19 [K05155]
* RELT (119850042): tumor necrosis factor receptor superfamily member 19-like [K05156]
* TNFRSF21 (119853942): tumor necrosis factor receptor superfamily member 21 [K05157]
* TNFRSF25 (119845080): tumor necrosis factor receptor superfamily member 25 [K05160]
* EDAR (119845195): tumor necrosis factor receptor superfamily member EDAR [K05162]
* EDA2R (119861948): tumor necrosis factor receptor superfamily member 27 [K05163]
* IL17RA (119849967): interleukin 17 receptor A [K05164]
* IL17RB (119858317): interleukin 17 receptor B [K05165]
* IL17RC (119858335): interleukin 17 receptor C [K05166]
* IL33R (119860222): interleukin 1 receptor-like 1 [K05171]
* 119860217: interleukin 1 receptor-like 2 [K05172]
* IL18R1 (119849738): interleukin 18 receptor 1 [K05173]
* IL18RAP (119860744): interleukin 18 receptor accessory protein [K05174]
* IL6 (119851076): interleukin-6 [K05405]
* IL12A (119861806): LOW QUALITY PROTEIN: interleukin-12 subunit alpha [K05406]
* 119844683: C-C motif chemokine 3 [K05408]
* 119854558: interferon alpha [K05414]
* 119855399: interferon alpha [K05414]
* 119856142: interferon alpha [K05414]
* 119856222: interferon alpha [K05414]
* 119856313: interferon alpha [K05414]
* IL11 (119846946): interleukin 11 [K05417]
* 119843892: leukemia inhibitory factor [K05419]
* CNTF (119857863): ciliary neurotrophic factor [K05420]
* CLCF1 (119857517): cardiotrophin-like cytokine factor 1 [K05421]
* CTF1 (119856797): cardiotrophin 1 [K05422]
* CSF3 (119849022): granulocyte colony-stimulating factor [K05423]
* LEP (119844091): leptin [K05424]
* 119855116: interleukin 12B [K05425]
* IL12B (119860616): interleukin-12 subunit beta [K05425]
* IL23A (119845695): interleukin 23 subunit alpha [K05426]
* IL7 (119850846): interleukin 7 [K05431]
* IL15 (119854683): interleukin 15 [K05433]
* IL21 (122459805): interleukin 21 [K05434]
* EPO (119849317): erythropoietin [K05437]
* 119849035: somatotropin [K05438]
* PRL (119852109): prolactin [K05439]
* 119859133: prolactin-like [K05439]
* IL10 (119846430): interleukin 10 [K05443]
* IL22 (119848300): interleukin 22 [K05445]
* IL26 (119858999): interleukin 26 [K05446]
* CSF1 (119846278): macrophage colony-stimulating factor 1 isoform X1 [K05453]
* 119842670: lymphotoxin alpha (TNF superfamily, member 1) [K05468]
* TNFSF4 (119859621): tumor necrosis factor ligand superfamily member 4 [K05469]
* TNFSF9 (119845924): tumor necrosis factor ligand superfamily member 9 [K05472]
* TNFSF11 (119841216): tumor necrosis factor ligand superfamily member 11 [K05473]
* TNFSF13B (119860366): tumor necrosis factor ligand superfamily member 13B [K05476]
* TNFSF14 (119846035): tumor necrosis factor ligand superfamily member 14 [K05477]
* TNFSF15 (119844197): tumor necrosis factor ligand superfamily member 15 [K05478]
* TNFSF18 (119860393): tumor necrosis factor ligand superfamily member 18 [K05479]
* EDA (119860937): ectodysplasin-A [K05480]
* 119848691: interleukin 1 receptor antagonist [K05481]
* 119846635: interleukin 18 [K05482]
* 119848760: interleukin 36 receptor antagonist protein [K05483]
* IL17B (119859933): interleukin 17B [K05490]
* IL17C (119841371): interleukin 17C [K05491]
* IL17D (119850224): interleukin 17D [K05492]
* 119852617: interleukin 17F [K05494]
* IL17A (119853586): interleukin 17F [K05494]
* GDF1 (119848186): growth differentiation factor 1 [K05495]
* BMP3 (119855292): bone morphogenetic protein 3 [K05496]
* MSTN (119863465): growth differentiation factor 8 [K05497]
* BMP15 (119860931): bone morphogenetic protein 15 [K05498]
* INHA (119863457): inhibin, alpha [K05500]
* GDF2 (119859233): growth differentiation factor 2 [K05503]
* 119843863: C motif chemokine [K05507]
* 122455385: C-X3-C motif chemokine 1 [K05508]
* 119855700: C-C motif chemokine 19 [K05512]
* CCL28 (119855916): C-C motif chemokine 28 [K05513]
* CD4 (119845987): T-cell surface glycoprotein CD4 [K06454]
* THPO (119861350): thrombopoietin [K06854]
* 119855239: interleukin-8-like [K10030]
* 119855240: interleukin-8-like [K10030]
* 122461268: alveolar macrophage chemotactic factor-like [K10030]
* CXCL12 (119859325): C-X-C motif chemokine 12 [K10031]
* CXCL14 (119859653): C-X-C motif chemokine 14 [K10033]
* 119844629: C-C motif chemokine 5 [K12499]
* 119855164: C-X-C motif chemokine 10 [K12671]
* 119854227: C-X-C motif chemokine 11 [K12672]
* 119844616: C-C motif chemokine 4-like [K12964]
* 119844643: C-C motif chemokine 4-like [K12964]
* TGFB1 (119847152): LOW QUALITY PROTEIN: transforming growth factor beta-1 proprotein [K13375]
* TGFB2 (119854030): transforming growth factor beta-2 proprotein [K13376]
* TGFB3 (119857859): transforming growth factor beta-3 proprotein isoform X2 [K13377]
* ACVR1B (119845881): activin receptor type-1B [K13567; EC 2.7.11.30]
* ACVR1C (119863714): activin receptor type-1C isoform X1 [K13568; EC 2.7.11.30]
* BMPR1B (119854913): bone morphogenetic protein receptor type-1B [K13578; EC 2.7.11.30]
* ACVRL1 (119846093): serine/threonine-protein kinase receptor R3 isoform X1 [K13594; EC 2.7.11.30]
* ACVR2B (119851776): activin receptor type-2B isoform X2 [K13596; EC 2.7.11.30]
* 119861556: C-C motif chemokine 20 [K14625]
* CCL20 (119861557): C-C motif chemokine 20 [K14625]
* 119856154: C-C motif chemokine 21 [K16062]
* 119844763: C-C motif chemokine 13 [K16595]
* BMP6 (119850469): bone morphogenetic protein 6 [K16620]
* BMP7 (119841908): bone morphogenetic protein 7 [K16621]
* 119845511: bone morphogenetic protein 8 [K16622]
* GDF6 (119851416): growth differentiation factor 6 [K20012]
* GDF7 (119853122): growth differentiation factor 7 [K20013]
* 119841470: C-C motif chemokine 17 [K21083]
* 119844705: C-C motif chemokine 14 [K21092]
* 119848458: bone morphogenetic protein 2-like [K21283]
* BMP2 (119853830): bone morphogenetic protein 2 [K21283]
* 119858997: bone morphogenetic protein 2-like [K21283]
* IL16 (119862937): interleukin 16 [K22628]
* IL31RA (119856392): interleukin 31 receptor subunit alpha [K22630]
* IL34 (119841004): interleukin 34 [K22633]
* 119846528: interleukin 20 [K22667]
* BMP10 (119848772): bone morphogenetic protein 10 [K22670]
* GDF9 (119860289): growth differentiation factor 9 [K22673]
* GDF10 (119858915): growth differentiation factor 10 [K22674]
* GDF11 (119846118): growth differentiation factor 11 [K22679]
* INHBB (119863225): inhibin beta B chain [K22687]
* EBI3 (119848405): interleukin 27 subunit beta [K24476]
* RELL1 (119854626): RELT-like protein [K26541]
* RELL2 (119859890): RELT-like protein [K26541]
